Aromatic amino acid biosynthesis in Desulfolutivibrio sulfoxidireducens DSM 107105

Genome GCF_013376475.1 (Thermodesulfobacteriota); 16 of 23 orthologous groups present.

- AroQ, 3-dehydroquinate dehydratase (COG0757; EC 4.2.1.10): GD604_RS09205 (WP_176631076.1, 161 aa)
  3-dehydroquinate = 3-dehydroshikimate + H2O
- AroE, Shikimate 5-dehydrogenase (COG0169; EC 1.1.1.25): GD604_RS07225 (WP_176637385.1, 279 aa)
  shikimate + NADP(+) = 3-dehydroshikimate + NADPH + H(+)
- AroK, Shikimate kinase (COG0703; EC 2.7.1.71): GD604_RS14705 (WP_176632170.1, 173 aa), GD604_RS15665 (WP_176638063.1, 200 aa)
  shikimate + ATP = 3-phosphoshikimate + ADP + H(+)
- AroA, 5-enolpyruvylshikimate-3-phosphate synthase (COG0128; EC 2.5.1.19): GD604_RS03175 (WP_176637011.1, 440 aa)
  3-phosphoshikimate + phosphoenolpyruvate = 5-O-(1-carboxyvinyl)-3-phosphoshikimate + phosphate
- AroC, Chorismate synthase (COG0082; EC 4.2.3.5): GD604_RS18050 (WP_176632775.1, 352 aa)
  5-O-(1-carboxyvinyl)-3-phosphoshikimate = chorismate + phosphate
- PheA, Chorismate mutase (COG1605; EC 5.4.99.5): GD604_RS03180 (WP_176632856.1, 385 aa)
  chorismate = prephenate
- PheA2, Prephenate dehydratase (COG0077; EC 4.2.1.51): GD604_RS03180 (WP_176632856.1, 385 aa)
  prephenate + H(+) = 3-phenylpyruvate + CO2 + H2O
- TyrA, Prephenate dehydrogenase (COG0287; EC 1.3.1.12): GD604_RS03170 (WP_176637010.1, 270 aa)
  prephenate + NAD(+) = 3-(4-hydroxyphenyl)pyruvate + CO2 + NADH
- TrpE, Anthranilate/para-aminobenzoate synthases component I (COG0147): GD604_RS02655 (WP_176636962.1, 602 aa), GD604_RS03165 (WP_176630085.1, 473 aa)
- PabA, Anthranilate/para-aminobenzoate synthase component II (glutamine amidotransferase) (COG0512): GD604_RS03160 (WP_176637009.1, 196 aa)
- TrpD, Anthranilate phosphoribosyltransferase glycosyltransferase domain (COG0547; EC 2.4.2.18): GD604_RS03155 (WP_176630082.1, 334 aa)
  N-(5-phospho-beta-D-ribosyl)anthranilate + diphosphate = 5-phospho-alpha-D-ribose 1-diphosphate + anthranilate
- TrpF, Phosphoribosylanthranilate isomerase (COG0135; EC 5.3.1.24): GD604_RS03145 (WP_176637007.1, 214 aa)
  N-(5-phospho-beta-D-ribosyl)anthranilate = 1-(2-carboxyphenylamino)-1-deoxy-D-ribulose 5-phosphate
- TrpC, Indole-3-glycerol phosphate synthase (COG0134; EC 4.1.1.48): GD604_RS03150 (WP_176637008.1, 267 aa)
  1-(2-carboxyphenylamino)-1-deoxy-D-ribulose 5-phosphate + H(+) = (1S,2R)-1-C-(indol-3-yl)glycerol 3-phosphate + CO2 + H2O
- TrpA, Tryptophan synthase alpha chain (COG0159; EC 4.2.1.20): GD604_RS03135 (WP_176637005.1, 255 aa)
  (1S,2R)-1-C-(indol-3-yl)glycerol 3-phosphate + L-serine = D-glyceraldehyde 3-phosphate + L-tryptophan + H2O
- TrpB, Tryptophan synthase beta chain (COG0133; EC 4.2.1.20): GD604_RS03140 (WP_176637006.1, 393 aa)
  (1S,2R)-1-C-(indol-3-yl)glycerol 3-phosphate + L-serine = D-glyceraldehyde 3-phosphate + L-tryptophan + H2O
- TrpB2, Predicted alternative tryptophan synthase beta-subunit (paralog of TrpB) (COG1350; EC 4.2.1.20): GD604_RS11005 (WP_176630756.1, 448 aa)
  (1S,2R)-1-C-(indol-3-yl)glycerol 3-phosphate + L-serine = D-glyceraldehyde 3-phosphate + L-tryptophan + H2O
Not found in this genome: AroGA (COG2876), AroG1 (COG0722), AroG2 (COG3200), AroB (COG0337), AroD (COG0710), AroK2 (COG1685), AroH (COG4401)
